One subsystem of EMBL GEMs Nonomuraea pusilla DSM 43357, a genome-scale metabolic model of Nonomuraea pusilla DSM 43357: 131 reactions and 135 genes.
The model file names no subsystems; reactions are grouped by the subsystem or pathway that their identifiers have in BiGG, VMH, KEGG or MetaCyc, so a group may be only a fragment of its pathway.

reaction | equation | compartment | EC | gene rule | PMID
Acyl-carrier protein synthase | Apoprotein + CoA → Acyl carrier protein + H+ + Adenosine 3',5'-bisphosphate | cytosol | 2.7.8.7 | WP_055506418.1 | -
4-amino-4-deoxychorismate synthase | Chorismate + L-Glutamine → 4-amino-4-deoxychorismate + L-Glutamate | cytosol | 2.6.1.85 | WP_055504312.1 and WP_091098929.1 | -
4-aminobenzoate synthase | 4-amino-4-deoxychorismate → 4-Aminobenzoate + H+ + Pyruvate | cytosol | 4.1.3.38 | WP_091104988.1 | -
Dihydropteroate synthase | 4-Aminobenzoate + 6-hydroxymethyl-dihydropterin pyrophosphate → Dihydropteroate + Diphosphate | cytosol | 2.5.1.15 | WP_055508828.1 or WP_091104378.1 | -
Dihydrofolate synthase | ATP + Dihydropteroate + L-Glutamate → ADP + 7,8-Dihydrofolate + H+ + Phosphate | cytosol | 6.3.2.17 | WP_055506270.1 | -
Dihydrofolate reductase | 7,8-Dihydrofolate + H+ + NADPH ⇌ NADP+ + 5,6,7,8-Tetrahydrofolate | cytosol | 1.5.1.3 | - | -
1-deoxy-D-xylulose 5-phosphate synthase | Glyceraldehyde 3-phosphate + H+ + Pyruvate → CO2 + 1-deoxy-D-xylulose 5-phosphate | cytosol | 2.2.1.7 | WP_091099332.1 | -
1-deoxy-D-xylulose reductoisomerase | 1-deoxy-D-xylulose 5-phosphate + H+ + NADPH → 2-C-methyl-D-erythritol 4-phosphate + NADP+ | cytosol | 1.1.1.267 | WP_091101179.1 | -
2-C-methyl-D-erythritol 4-phosphate cytidylyltransferase | 2-C-methyl-D-erythritol 4-phosphate + CTP + H+ → 4-(cytidine 5'-diphospho)-2-C-methyl-D-erythritol + Diphosphate | cytosol | 2.7.7.60 | WP_063792274.1 | -
4-(cytidine 5'-diphospho)-2-C-methyl-D-erythritol kinase | 4-(cytidine 5'-diphospho)-2-C-methyl-D-erythritol + ATP → 2-phospho-4-(cytidine 5'-diphospho)-2-C-methyl-D-erythritol + ADP + H+ | cytosol | 2.7.1.148 | WP_055508076.1 | -
2-C-methyl-D-erythritol 2,4-cyclodiphosphate synthase | 2-phospho-4-(cytidine 5'-diphospho)-2-C-methyl-D-erythritol → 2-C-methyl-D-erythritol 2,4-cyclodiphosphate + CMP | cytosol | 4.6.1.12 | WP_055504994.1 | -
2C-methyl-D-erythritol 2,4 cyclodiphosphate dehydratase | 2-C-methyl-D-erythritol 2,4-cyclodiphosphate + NADH → 1-hydroxy-2-methyl-2-(E)-butenyl 4-diphosphate + H2O + NAD+ | cytosol | - | WP_055503683.1 | -
1-hydroxy-2-methyl-2-(E)-butenyl 4-diphosphate reductase (dmpp) | H+ + 1-hydroxy-2-methyl-2-(E)-butenyl 4-diphosphate + NADH → Dimethylallyl diphosphate + H2O + NAD+ | cytosol | 1.17.1.2 | WP_055503010.1 or WP_055508297.1 | -
Dimethylallyltranstransferase | Dimethylallyl diphosphate + Isopentenyl diphosphate → Geranyl diphosphate + Diphosphate | cytosol | 2.5.1.1 | WP_055509137.1 or WP_091098565.1 or WP_091099862.1 or WP_091103508.1 | -
Geranyltranstransferase | Geranyl diphosphate + Isopentenyl diphosphate → Farnesyl diphosphate + Diphosphate | cytosol | 2.5.1.10 | WP_055508232.1 or WP_055509137.1 or WP_091099862.1 or WP_091102650.1 | -
Heme O synthase | Farnesyl diphosphate + H2O + Protoheme → Heme O + Diphosphate | cytosol | 2.5.1.- | - | -
Octaprenyl pyrophosphate synthase | Farnesyl diphosphate + 5 Isopentenyl diphosphate → All-trans-Octaprenyl diphosphate + 5 Diphosphate | cytosol | 2.5.1.90 | WP_055509137.1 or WP_091099862.1 | -
1,4-dihydroxy-2-naphthoate octaprenyltransferase | 1,4-Dihydroxy-2-naphthoate + All-trans-Octaprenyl diphosphate → 2-Demethylmenaquinone 8 + CO2 + H+ + Diphosphate | cytosol | - | WP_091100888.1 | -
S-adenosylmethione:2-demethylmenaquinone methyltransferase | 2-Demethylmenaquinone 8 + S-Adenosyl-L-methionine → S-Adenosyl-L-homocysteine + H+ + Menaquinone 8 | cytosol | - | WP_055502576.1 or WP_055503382.1 or WP_055503932.1 or WP_091103165.1 | -
Isopentenyl-diphosphate D-isomerase | Isopentenyl diphosphate ⇌ Dimethylallyl diphosphate | cytosol | 5.3.3.2 | WP_055504132.1 | -
1-hydroxy-2-methyl-2-(E)-butenyl 4-diphosphate reductase (ipdp) | H+ + 1-hydroxy-2-methyl-2-(E)-butenyl 4-diphosphate + NADH → H2O + Isopentenyl diphosphate + NAD+ | cytosol | 1.17.1.2 | WP_055503010.1 or WP_055508297.1 | -
Thiazole phosphate synthesis | ATP + L-Cysteine + 1-deoxy-D-xylulose 5-phosphate + L-Tyrosine → 4-Methyl-5-(2-phosphoethyl)-thiazole + L-Alanine + AMP + CO2 + H+ + H2O + Diphosphate + 4-Hydroxy-benzyl alcohol | cytosol | - | WP_055503159.1 or WP_091099857.1 or (WP_055505522.1 and WP_091099837.1) | -
Thiamine-phosphate diphosphorylase | 2-Methyl-4-amino-5-hydroxymethylpyrimidine diphosphate + 4-Methyl-5-(2-phosphoethyl)-thiazole + H+ → Diphosphate + Thiamin monophosphate | cytosol | 2.5.1.3 | WP_055505131.1 or WP_091099860.1 | -
Thiamine-phosphate kinase | ATP + Thiamin monophosphate → ADP + Thiamine diphosphate | cytosol | 2.7.4.16 | WP_055505451.1 | -
2-oxoglutarate decarboxylase | 2-Oxoglutarate + H+ + Thiamine diphosphate → CO2 + Succinate semialdehyde-thiamin diphosphate anion | cytosol | 4.1.1.71 | WP_082535020.1 | -
2-succinyl-6-hydroxy-2,4-cyclohexadiene 1-carboxylate synthase | Isochorismate + Succinate semialdehyde-thiamin diphosphate anion → 2-Succinyl-6-hydroxy-2,4-cyclohexadiene-1-carboxylate + Pyruvate + Thiamine diphosphate | cytosol | - | WP_082535020.1 | -
O-succinylbenzoate-CoA synthase | 2-Succinyl-6-hydroxy-2,4-cyclohexadiene-1-carboxylate → H2O + O-Succinylbenzoate | cytosol | 4.2.1.113 | WP_055503947.1 or WP_091101313.1 | -
O-succinylbenzoate-CoA ligase | ATP + CoA + O-Succinylbenzoate → AMP + Diphosphate + O-Succinylbenzoyl-CoA | cytosol | 6.2.1.26 | WP_055506019.1 or WP_091101315.1 | -
Naphthoate synthase | O-Succinylbenzoyl-CoA → CoA + 1,4-Dihydroxy-2-naphthoate | cytosol | 4.1.3.36 | WP_055508892.1 | -
Thiamin pyrophosphatase | H2O + Thiamine diphosphate → H+ + Phosphate + Thiamin monophosphate | cytosol | 3.6.1.15 | WP_091106089.1 | -
Acidphosphatase | 2 H2O + Thiamine diphosphate → H+ + 2 Phosphate + Thiamin | cytosol | 3.1.3.2 | WP_055506686.1 | -
Thiamine kinase | ATP + Thiamin → ADP + H+ + Thiamin monophosphate | cytosol | 2.7.1.89 | WP_091100005.1 | -
Glutamyl-tRNA synthetase | ATP + L-Glutamate + TRNA (Glu) → AMP + L-Glutamyl-tRNA(Glu) + Diphosphate | cytosol | 6.1.1.24 | WP_082535185.1 | -
Glutamyl-tRNA reductase | L-Glutamyl-tRNA(Glu) + H+ + NADPH → L-Glutamate 1-semialdehyde + NADP+ + TRNA (Glu) | cytosol | 1.2.1.70 | WP_055504632.1 | -
Glutamate-1-semialdehyde aminotransferase | L-Glutamate 1-semialdehyde ⇌ 5-Amino-4-oxopentanoate | cytosol | 5.4.3.8 | WP_055504636.1 or WP_091101240.1 | -
Porphobilinogen synthase | 2 5-Amino-4-oxopentanoate → H+ + 2 H2O + Porphobilinogen | cytosol | 4.2.1.24 | WP_055504634.1 | -
Hydroxymethylbilane synthase | H2O + 4 Porphobilinogen → Hydroxymethylbilane + 4 Ammonium | cytosol | 4.3.1.8 | WP_082535132.1 | -
Uroporphyrinogen-III synthase | Hydroxymethylbilane → H2O + Uroporphyrinogen III | cytosol | 4.2.1.75 | WP_091100591.1 | -
Uroporphyrinogen methyltransferase | 2 S-Adenosyl-L-methionine + Uroporphyrinogen III → 2 S-Adenosyl-L-homocysteine + Dihydrosirohydrochlorin + H+ | cytosol | 2.1.1.107 | WP_091104349.1 | -
Sirohydrochlorin dehydrogenase (NAD) | Dihydrosirohydrochlorin + NAD+ → H+ + NADH + Sirohydrochlorin | cytosol | 1.3.1.76 | WP_091104349.1 | -
Sirohydrochlorin ferrochelatase | Fe2+ + Sirohydrochlorin → 3 H+ + Siroheme | cytosol | 4.99.1.4 | WP_091104349.1 | -
SHCHD3 | Dihydrosirohydrochlorin + NAD+ → H+ + NADH + Sirohydrochlorin 2 | cytosol | - | WP_091104349.1 | -
Uroporphyrinogen decarboxylase (uroporphyrinogen III) | 4 H+ + Uroporphyrinogen III → 4 CO2 + Coproporphyrinogen III | cytosol | 4.1.1.37 | WP_091099315.1 | -
Coproporphyrinogen oxidase (O2 required) | Coproporphyrinogen III + 2 H+ + O2 → 2 CO2 + 2 H2O + Protoporphyrinogen IX | cytosol | 1.3.3.3 | WP_055503483.1 or WP_091104695.1 | -
Protoporphyrinogen oxidase (aerobic) | 1.5 O2 + Protoporphyrinogen IX → 3 H2O + Protoporphyrin | cytosol | 1.3.3.4 | WP_091099311.1 or WP_091102781.1 or WP_091102822.1 | -
Ferrochelatase | Fe2+ + Protoporphyrin → 2 H+ + Protoheme | cytosol | 4.99.1.1 | WP_055505999.1 | -
O-Phospho-4-hydroxy-L-threonine:2-oxoglutarate aminotransferase | L-Glutamate + 2-Oxo-3-hydroxy-4-phosphobutanoate ⇌ 2-Oxoglutarate + O-Phospho-4-hydroxy-L-threonine | cytosol | 2.6.1.52 | WP_055505049.1 | -
4-Hydroxy-L-threonine synthase | H2O + O-Phospho-4-hydroxy-L-threonine → 4-Hydroxy-L-threonine + Phosphate | cytosol | 4.2.3.1 | WP_055506955.1 or WP_091103666.1 | -
S-adenosylmethione:2-demthylmenaquinole methyltransferase (menaquinone 8) | 2-Demethylmenaquinol 8 + S-Adenosyl-L-methionine → S-Adenosyl-L-homocysteine + H+ + Menaquinol 8 | cytosol | 2.1.1.163 | WP_055501880.1 or WP_055503382.1 or WP_055503932.1 or WP_082535243.1 | -
Aspartate 1-decarboxylase | L-Aspartate + H+ → Beta-Alanine + CO2 | cytosol | 4.1.1.15 | WP_091101374.1 | -
Pantothenate synthase | Beta-Alanine + ATP + (R)-Pantoate → AMP + H+ + (R)-Pantothenate + Diphosphate | cytosol | 6.3.2.1 | WP_091104419.1 | -
Pantothenate kinase | ATP + (R)-Pantothenate → D-4'-Phosphopantothenate + ADP + H+ | cytosol | 2.7.1.33 | WP_055507392.1 or WP_091104416.1 | -
Phosphopantothenate-cysteine ligase | D-4'-Phosphopantothenate + CTP + L-Cysteine → N-((R)-4-Phosphopantothenoyl)-L-cysteine + CMP + H+ + Diphosphate | cytosol | 6.3.2.5 | WP_055505031.1 or WP_091099893.1 | -
Phosphopantothenoylcysteine decarboxylase | N-((R)-4-Phosphopantothenoyl)-L-cysteine + H+ → CO2 + Pantetheine 4'-phosphate | cytosol | 4.1.1.36 | WP_055505031.1 or WP_091099893.1 | -
Pantetheine-phosphate adenylyltransferase | ATP + H+ + Pantetheine 4'-phosphate → Dephospho-CoA + Diphosphate | cytosol | 2.7.7.3 | WP_055505127.1 | -
Dephospho-CoA kinase | ATP + Dephospho-CoA → ADP + CoA + H+ | cytosol | 2.7.1.24 | WP_055503006.1 | -
L-aspartate oxidase | L-Aspartate + Fumarate → H+ + Iminoaspartate + Succinate | cytosol | 1.5.99 | WP_091104417.1 | -
Quinolinate synthase | Dihydroxyacetone phosphate + Iminoaspartate → 2 H2O + Phosphate + Quinolinate | cytosol | 2.5.1.72 | WP_091100138.1 | -
Nicotinate-nucleotide diphosphorylase (carboxylating) | 2 H+ + 5-Phospho-alpha-D-ribose 1-diphosphate + Quinolinate → CO2 + Nicotinate D-ribonucleotide + Diphosphate | cytosol | 2.4.2.19 | - | -
Biotin synthase | Dethiobiotin + 2 Sulfur ⇌ Biotin + Hydrogen sulfide | cytosol | 2.8.1.6 | - | -
Cobinamide adenyltransferase | ATP + Cobinamide + H+ ⇌ Adenosyl cobinamide + Inorganic triphosphate | cytosol | 2.5.1.17 | WP_055504196.1 | -
Cob(I)alamin adenosyltransferase | ATP + Cob(I)alamin + H+ ⇌ Adenosylcobalamin + Inorganic triphosphate | cytosol | 2.5.1.17 | WP_055504196.1 | -
Cobinamide adenyltransferase | ATP + Cobinamide + H2O → Adenosyl cobinamide + Phosphate + Diphosphate | cytosol | - | - | -
Cob(I)alamin adenosyltransferase | ATP + Cob(I)alamin + H2O → Adenosylcobalamin + Phosphate + Diphosphate | cytosol | 2.5.1.17 | - | -
3,4-Dihydroxy-2-butanone-4-phosphate synthase | D-Ribulose 5-phosphate → 3,4-dihydroxy-2-butanone 4-phosphate + Formate + H+ | cytosol | 4.1.99.12 | - | -
Riboflavin synthase | 4-(1-D-Ribitylamino)-5-aminouracil + 3,4-dihydroxy-2-butanone 4-phosphate → 6,7-Dimethyl-8-(1-D-ribityl)lumazine + 2 H2O + Phosphate | cytosol | 2.5.1.78 | WP_055503101.1 and WP_055503104.1 | -
Riboflavin synthase | 2 6,7-Dimethyl-8-(1-D-ribityl)lumazine → 4-(1-D-Ribitylamino)-5-aminouracil + Riboflavin | cytosol | 2.5.1.9 | WP_055503101.1 and WP_055503104.1 | -
Riboflavin kinase | ATP + Riboflavin → ADP + FMN + H+ | cytosol | 2.7.1.26 | WP_055503623.1 or WP_055504877.1 | -
FMN adenylyltransferase | ATP + FMN + H+ → FAD + Diphosphate | cytosol | 2.7.7.2 | WP_055503623.1 | -
FMN reductase | FMN + H+ + NADH → Reduced FMN + NAD+ | cytosol | 1.5.1.42 | WP_055501168.1 or WP_055505602.1 or WP_091101484.1 | -
FMN reductase | FMN + H+ + NADPH → Reduced FMN + NADP+ | cytosol | 1.5.1.39 | WP_055501168.1 or WP_055505602.1 or WP_091101484.1 | -
1-Deoxy-D-xylulose kinase | ATP + 1-deoxy-D-xylulose → ADP + 1-deoxy-D-xylulose 5-phosphate + H+ | cytosol | 2.7.1 | WP_055504454.1 | -
Erythrose 4-phosphate dehydrogenase | D-Erythrose 4-phosphate + H2O + NAD+ ⇌ 4-Phospho-D-erythronate + 2 H+ + NADH | cytosol | 1.2.1.72 | - | -
Erythronate 4-phosphate (4per) dehydrogenase | 4-Phospho-D-erythronate + NAD+ ⇌ H+ + NADH + 2-Oxo-3-hydroxy-4-phosphobutanoate | cytosol | 1.1.1.290 | WP_055502407.1 | -
FAD reductase | FAD + H+ + NADH → FADH2 + NAD+ | cytosol | 1.5.1.45 | WP_055501169.1 | -
Glutathione oxidoreductase | Oxidized glutathione + H+ + NADPH ⇌ 2 Reduced glutathione + NADP+ | cytosol | 1.8.1.7 | - | -
Formaldehyde glutathione ligase (spontaneous) | Formaldehyde + Reduced glutathione ⇌ Hydroxymethylglutathione | cytosol | 4.4.1.22 | none (spontaneous) | -
Formaldehyde dehydrogenase | Hydroxymethylglutathione + NAD+ ⇌ S-Formylglutathione + H+ + NADH | cytosol | 1.1.1, 1.1.1.284 | WP_055502466.1 | -
S-Formylglutathione hydralase | S-Formylglutathione + H2O → Formate + Reduced glutathione + H+ | cytosol | 3.1.2.12 | - | -
Glutathione hydralase (periplasmic) | Reduced glutathione + H2O → Cys-Gly + L-Glutamate | periplasm | 3.4.19, 3.4.19.13 | WP_055506746.1 | -
GTP cyclohydrolase I | GTP + H2O → 2-Amino-4-hydroxy-6-(erythro-1,2,3-trihydroxypropyl)dihydropteridine triphosphate + Formate + H+ | cytosol | 3.5.4.16 | WP_055508825.1 | -
Dihydroneopterin triphosphate pyrophosphatase | 2-Amino-4-hydroxy-6-(erythro-1,2,3-trihydroxypropyl)dihydropteridine triphosphate + H2O → Dihydroneopterin monophosphate + H+ + Diphosphate | cytosol | 3.6.1.67 | WP_055508319.1 or WP_091097981.1 or WP_091101021.1 or WP_091101777.1 or WP_091104450.1 or WP_091104474.1 | -
Dihydroneopterin monophosphate dephosphorylase | Dihydroneopterin monophosphate + H2O → Dihydroneopterin + Phosphate | cytosol | 3.6.1.- | WP_091099811.1 or WP_091101777.1 or WP_091104474.1 or WP_091106089.1 | -
Dihydroneopterin aldolase reversible | Dihydroneopterin ⇌ 6-hydroxymethyl dihydropterin + Glycolaldehyde | cytosol | 4.1.2.25 | WP_055508831.1 | -
6-hydroxymethyl-dihydropterin pyrophosphokinase | 6-hydroxymethyl dihydropterin + ATP → 6-hydroxymethyl-dihydropterin pyrophosphate + AMP + H+ | cytosol | 2.7.6.3 | - | -
GTP cyclohydrolase II (25drapp) | GTP + 3 H2O → 2,5-Diamino-6-(ribosylamino)-4-(3H)-pyrimidinone 5'-phosphate + Formate + 2 H+ + Diphosphate | cytosol | 3.5.4.25 | - | -
Diaminohydroxyphosphoribosylaminopryrimidine deaminase (25drapp) | 2,5-Diamino-6-(ribosylamino)-4-(3H)-pyrimidinone 5'-phosphate + H+ + H2O → 5-Amino-6-(5'-phosphoribosylamino)uracil + Ammonium | cytosol | 3.5.4.26 | WP_091100161.1 | -
5-amino-6-(5-phosphoribosylamino)uracil reductase | 5-Amino-6-(5'-phosphoribosylamino)uracil + H+ + NADPH → 5-Amino-6-(5'-phosphoribitylamino)uracil + NADP+ | cytosol | 1.1.1.193 | WP_091099287.1 or WP_091100161.1 | -
Pyrimidine phosphatase | 5-Amino-6-(5'-phosphoribitylamino)uracil + H2O → 4-(1-D-Ribitylamino)-5-aminouracil + Phosphate | cytosol | 3.1.3.- | - | -
GTP diphosphokinase | ATP + GTP → AMP + Guanosine 3'-diphosphate 5'-triphosphate + H+ | cytosol | 2.7.6.5 | WP_055505552.1 | -
Guanosine 3'-diphosphate 5'-triphosphate 3'-diphosphatase | Guanosine 3'-diphosphate 5'-triphosphate + H2O → GTP + Diphosphate | cytosol | 3.1.7.2 | WP_091097808.1 | -
Guanosine-5'-triphosphate,3'-diphosphate diphosphatase | Guanosine 3'-diphosphate 5'-triphosphate + H2O → H+ + Phosphate + Guanosine 3',5'-bis(diphosphate) | cytosol | 3.6.1.40 | - | -
Guanosine-3',5'-bis(diphosphate) 3'-diphosphatase | H2O + Guanosine 3',5'-bis(diphosphate) → GDP + Diphosphate | cytosol | 3.1.7.2 | WP_091097808.1 | -
Hydroxyethylthiazole kinase | 4-Methyl-5-(2-hydroxyethyl)-thiazole + ATP → 4-Methyl-5-(2-phosphoethyl)-thiazole + ADP + H+ | cytosol | 2.7.1.50 | - | -
Hydroxymethylpyrimidine kinase (ATP) | 4-Amino-5-hydroxymethyl-2-methylpyrimidine + ATP → 4-Amino-2-methyl-5-phosphomethylpyrimidine + ADP + H+ | cytosol | 2.7.1.49 | WP_055504321.1 or WP_055505131.1 or WP_091102581.1 | -
Phosphomethylpyrimidine kinase | 4-Amino-2-methyl-5-phosphomethylpyrimidine + ATP → 2-Methyl-4-amino-5-hydroxymethylpyrimidine diphosphate + ADP | cytosol | 2.7.4.7 | WP_055505131.1 | -
2-Methyl-4-amino-5-hydroxymethylpyrimidine diphosphatase | 2-Methyl-4-amino-5-hydroxymethylpyrimidine diphosphate + H2O → 4-Amino-2-methyl-5-phosphomethylpyrimidine + H+ + Phosphate | cytosol | - | WP_091106089.1 | -
Isochorismate synthase | Chorismate ⇌ Isochorismate | cytosol | 5.4.4.2 | WP_055501081.1 or WP_091104724.1 | -
Isochorismatase | H2O + Isochorismate → 2,3-Dihydro-2,3-dihydroxybenzoate + Pyruvate | cytosol | 3.3.2.1 | WP_055506898.1 or WP_091104725.1 | -
2,3-dihydro-2,3-dihydroxybenzoate dehydrogenase | 2,3-Dihydro-2,3-dihydroxybenzoate + NAD+ ⇌ 2,3-Dihydroxybenzoate + H+ + NADH | cytosol | 1.3.1.28 | WP_055502163.1 or WP_055505838.1 or WP_055506895.1 or WP_055508802.1 or WP_091100542.1 | -
2,3-dihydroxybenzoate adenylate synthase | 2,3-Dihydroxybenzoate + ATP + H+ → (2,3-Dihydroxybenzoyl)adenylate + Diphosphate | cytosol | 2.7.7.58 | WP_055506897.1 | -
Enterochelin synthase | 3 (2,3-Dihydroxybenzoyl)adenylate + 3 L-seryl-AMP → 6 AMP + Enterochelin + 9 H+ | cytosol | - | WP_055503323.1 | -
Lipoyl(octanoyl) transferase | H+ + Octanoyl-ACP (n-C8:0ACP) → Acyl carrier protein + Octanoate (protein bound) | cytosol | - | WP_055504859.1 | -
Lipoate synthase | [4Fe-4S] iron-sulfur cluster + 2 S-Adenosyl-L-methionine + H+ + NAD+ + Octanoate (protein bound) → [2Fe-2S] iron-sulfur cluster + 2 5'-Deoxyadenosine + 2 Fe2+ + Lipoate (protein bound) + 2 L-Methionine + NADH | cytosol | - | WP_055503252.1 | -
Biotin synthase | [2Fe-2S] iron-sulfur cluster + S-Adenosyl-L-methionine + Dethiobiotin → [2Fe-1S] desulfurated iron-sulfur cluster + Biotin + 5'-Deoxyadenosine + H+ + L-Methionine | cytosol | - | - | -
ISC [2Fe-2S] regeneration | [2Fe-1S] desulfurated iron-sulfur cluster + IscS with bound sulfur + IscU scaffold protein → 4 H+ + IscS sulfur acceptor protein + IscU with bound [2Fe-2S] cluster | cytosol | - | WP_055500955.1 and WP_055505204.1 | -
ISC Cysteine desulfuration | L-Cysteine + IscS sulfur acceptor protein → L-Alanine + IscS with bound sulfur | cytosol | - | WP_055505204.1 or WP_091099791.1 | -
ISC [2Fe-2S] Synthesis II | FADH2 + 2 Fe2+ + 2 IscS with bound sulfur + IscU with bound [2Fe-2S] cluster → FAD + 6 H+ + 2 IscS sulfur acceptor protein + IscU with two bound [2Fe-2S] clusters | cytosol | - | WP_055500955.1 and WP_055505204.1 | -
ISC [4Fe-4S] Reduction | FADH2 + 2 H+ + IscU with two bound [2Fe-2S] clusters → FAD + IscU with bound [4Fe-4S] cluster | cytosol | - | WP_055500955.1 and WP_055505204.1 | -
ISC [4Fe-4S] Transfer | 4 H+ + IscU with bound [4Fe-4S] cluster → [4Fe-4S] iron-sulfur cluster + IscU scaffold protein | cytosol | - | WP_055500955.1 and WP_055505204.1 | -
ISC [2Fe-2S] Transfer | 4 H+ + IscU with bound [2Fe-2S] cluster → [2Fe-2S] iron-sulfur cluster + IscU scaffold protein | cytosol | - | WP_055500955.1 and WP_055505204.1 | -
5'-deoxyadenosine nuclosidase | 5'-Deoxyadenosine + H2O → 5'-deoxyribose + Adenine | cytosol | - | - | -
3-methyl-2-oxobutanoate hydroxymethyltransferase | 3-Methyl-2-oxobutanoate + H2O + 5,10-Methylenetetrahydrofolate → 2-Dehydropantoate + 5,6,7,8-Tetrahydrofolate | cytosol | 2.1.2.11 | WP_091099723.1 | -
2-dehydropantoate 2-reductase | 2-Dehydropantoate + H+ + NADPH → NADP+ + (R)-Pantoate | cytosol | 1.1.1.169 | WP_055505455.1 | -
NAD diphosphatase | H2O + NAD+ → AMP + 2 H+ + NMN | cytosol | 3.6.1.9 | WP_082535548.1 or WP_091104200.1 | -
Nicotinamide-nucleotide adenylyltransferase | ATP + H+ + NMN → NAD+ + Diphosphate | cytosol | 2.7.7.18 | WP_091097968.1 | -
NAD kinase | ATP + NAD+ → ADP + H+ + NADP+ | cytosol | 2.7.1.23 | WP_063791928.1 | -
NAD nucleosidase | H2O + NAD+ → ADPribose + H+ + Nicotinamide | cytosol | 3.5.1.- | - | -
Nicotinamidase | H2O + Nicotinamide → Nicotinate + Ammonium | cytosol | 3.5.1.19 | WP_091098598.1 or WP_091102459.1 | -
NAD synthase (nh3) | ATP + Deamino-NAD+ + Ammonium → AMP + H+ + NAD+ + Diphosphate | cytosol | 6.3.1.5 | WP_091099727.1 or WP_091105345.1 | -
Ribosylnicotinamide kinase | ATP + N Ribosylnicotinamide C11H15N2O5 → ADP + H+ + NMN | cytosol | 2.7.1.22 | WP_055502331.1 | -
(L-seryl)adenylate synthase | ATP + H+ + L-Serine ⇌ Diphosphate + L-seryl-AMP | cytosol | - | WP_091098203.1 or WP_091098204.1 or WP_091104727.1 | -
D-alanine transaminase | D-Alanine + Pyridoxal 5'-phosphate → Pyridoxamine 5'-phosphate + Pyruvate | cytosol | - | - | -
Hypothetical enyme | H2O + Pyridoxamine 5'-phosphate → Phosphate + Pyridoxamine | cytosol | 3.1.3.74 | WP_055502842.1 | -
Pyridoxamine kinase | ATP + Pyridoxamine → ADP + H+ + Pyridoxamine 5'-phosphate | cytosol | 2.7.1.35 | WP_091102581.1 | -
Pyridoxamine 5'-phosphate oxidase | H2O + O2 + Pyridoxamine 5'-phosphate → Hydrogen peroxide + Ammonium + Pyridoxal 5'-phosphate | cytosol | 1.4.3.5 | WP_055505051.1 | -
Pyridoxal 5-phosphate phosphatase | H2O + Pyridoxal 5'-phosphate → Phosphate + Pyridoxal | cytosol | 3.1.3.74 | WP_055502842.1 or WP_055504339.1 or WP_055506296.1 | -
Pyridoxal kinase | ATP + Pyridoxal → ADP + H+ + Pyridoxal 5'-phosphate | cytosol | 2.7.1.35 | WP_091102581.1 | -
Pyridoxine 5'-phosphate oxidase | O2 + Pyridoxine 5'-phosphate → Hydrogen peroxide + Pyridoxal 5'-phosphate | cytosol | 1.4.3.5 | WP_055505051.1 | -
Pyridoxine 5-phosphate phosphatase | H2O + Pyridoxine 5'-phosphate → Phosphate + Pyridoxine | cytosol | 3.1.3.74 | WP_055502842.1 or WP_055504339.1 | -
Pyridoxine kinase | ATP + Pyridoxine → ADP + H+ + Pyridoxine 5'-phosphate | cytosol | 2.7.1.35 | WP_091102581.1 | -

Genes: WP_091106089.1, WP_055506955.1, WP_091103666.1, WP_055506418.1, WP_091104988.1, WP_055504312.1, WP_091098929.1, WP_055501880.1, WP_055503382.1, WP_055503932.1, WP_082535243.1, WP_055502576.1, WP_091103165.1, WP_091099287.1, WP_091100161.1, WP_091101374.1, WP_091104417.1, WP_055504196.1, WP_055508076.1, WP_055503483.1, WP_091104695.1, WP_055502163.1, WP_055505838.1, WP_055506895.1, WP_055508802.1, WP_091100542.1, WP_055506897.1, WP_055506270.1, WP_091100888.1, WP_055508831.1, WP_055508828.1, WP_091104378.1, WP_055509137.1, WP_091098565.1, WP_091099862.1, WP_091103508.1, WP_055503010.1, WP_055508297.1, WP_091099811.1, WP_091101777.1, WP_091104474.1, WP_055508319.1, WP_091097981.1, WP_091101021.1, WP_091104450.1, WP_055503006.1, WP_055505455.1, WP_091101179.1, WP_091099332.1, WP_055504454.1, WP_055503323.1, WP_055501169.1, WP_055502466.1, WP_055505999.1, WP_055503623.1, WP_055501168.1, WP_055505602.1, WP_091101484.1, WP_055504636.1, WP_091101240.1, WP_091097808.1, WP_055504632.1, WP_082535185.1, WP_055508232.1, WP_091102650.1, WP_055506746.1, WP_055508825.1, WP_055505552.1, WP_082535132.1, WP_055504321.1, WP_055505131.1, WP_091102581.1, WP_055502842.1, WP_055500955.1, WP_055505204.1, WP_055501081.1, WP_091104724.1, WP_055506898.1, WP_091104725.1, WP_091099791.1, WP_055504132.1, WP_055504859.1, WP_055503252.1, WP_055503683.1, WP_055504994.1, WP_063792274.1, WP_091099723.1, WP_082535548.1, WP_091104200.1, WP_063791928.1, WP_091099727.1, WP_091105345.1, WP_091097968.1, WP_091098598.1, WP_091102459.1, WP_055508892.1, WP_055505049.1, WP_082535020.1, WP_091104419.1, WP_055505051.1, WP_055504339.1, WP_055502407.1, WP_055507392.1, WP_091104416.1, WP_055504634.1, WP_055505031.1, WP_091099893.1, WP_091099311.1, WP_091102781.1, WP_091102822.1, WP_055505127.1, WP_055506296.1, WP_091100138.1, WP_055504877.1, WP_055503101.1, WP_055503104.1, WP_055502331.1, WP_091098203.1, WP_091098204.1, WP_091104727.1, WP_091104349.1, WP_055506019.1, WP_091101315.1, WP_055503947.1, WP_091101313.1, WP_055506686.1, WP_055503159.1, WP_091099857.1, WP_055505522.1, WP_091099837.1, WP_091100005.1, WP_055505451.1, WP_091099860.1, WP_091100591.1, WP_091099315.1

Subsystem: Cofactor and Prosthetic Group Biosynthesis